Biotin metabolism - Draconibacterium halophilum
KEGG pathway drc00780
Organism: Draconibacterium halophilum (Prokaryotes > Bacteria > Bacteroidota > Draconibacterium)
Projected from a reference pathway through KEGG orthologs, so not all of it need apply to this organism.
Only part of this genome's gene assignments is listed here.
Class: Metabolism > Metabolism of cofactors and vitamins

[Reactions]
Malonyl-[acp] methyl ester => 3-Ketoglutaryl-[acp] methyl ester. Malonyl-[acp] methyl ester + Malonyl-[acyl-carrier protein] <=> 3-Ketoglutaryl-[acp] methyl ester + CO2 + Acyl-carrier protein (R10115, EC 2.3.1.179). Catalysed by 3-oxoacyl-[acyl-carrier-protein] synthase II: fabF (G0Q07_14505), fabF (G0Q07_18465).
Glutaryl-[acp] methyl ester => 3-Ketopimeloyl-[acp] methyl ester. Glutaryl-[acp] methyl ester + Malonyl-[acyl-carrier protein] <=> 3-Ketopimeloyl-[acp] methyl ester + CO2 + Acyl-carrier protein (R10119, EC 2.3.1.179). Catalysed by 3-oxoacyl-[acyl-carrier-protein] synthase II: fabF.
Dethiobiotin => Biotin. Dethiobiotin + Sulfur donor + 2 S-Adenosyl-L-methionine + 2 e- + 2 H+ <=> Biotin + 2 L-Methionine + 2 5'-Deoxyadenosine (R01078, EC 2.8.1.6). Catalysed by biotin synthase: hydE (G0Q07_17780).
Biotin => Biotinyl-5'-AMP. ATP + Biotin <=> Diphosphate + Biotinyl-5'-AMP (R01074, EC 6.3.4.15). Catalysed by BirA family transcriptional regulator, biotin operon repressor / biotin---[acetyl-CoA-carboxylase] ligase: G0Q07_19340.
Biotinyl-5'-AMP => Holo-[carboxylase]. Biotinyl-5'-AMP + Apo-[carboxylase] <=> AMP + Holo-[carboxylase] (R05145, EC 6.3.4.15). Catalysed by BirA family transcriptional regulator, biotin operon repressor / biotin---[acetyl-CoA-carboxylase] ligase: G0Q07_19340.
